A KEGG organism pathway
Organism: Symphalangus syndactylus (siamang) (Eukaryotes > Animals > Mammals > Primates)
Genes are placed on KEGG's reference pathway by orthology. The organism may not use every step.

## Interactions and regulation (reference wiring, genes placed by orthology)
- CASP3 activates XKR9 group (XKR9, XKR7, XKR4, XKR6).
- CASP3 inhibits ATP8A2 group (ATP8A2, ATP8A1, ATP11A, ATP11C, ATP11B).
- XKR9 group binds BSG/129472312 [BSG].
- XKR9 group changes state to Phosphatidylserine.
- Phosphatidylserine binds MFGE8, GAS6, PROS1, ADGRB1, TIMD4/HAVCR2, AGER and STAB1/STAB2.
- MFGE8 binds ITGAV.
- ITGAV binds ITGB3/ITGB5.
- ITGB3/ITGB5 binds PTK2.
- PTK2 phosphorylates BCAR1.
- BCAR1 binds CRKL/CRK.
- CRKL/CRK activates DOCK1 by binding.
- DOCK1 activates RAC1.
- RAC1 activates ABCA1.
- GAS6 binds MERTK, AXL and TYRO3.
- MERTK indirectly activates MAPK1/MAPK3.
- MAPK1/MAPK3 indirectly induces expression of PTGS2 and ATP2A2/ATP2A3/ATP2A1.
- PTGS2 indirectly activates Prostaglandin E2.
- Prostaglandin E2 activates PTGER2/PTGER4.
- PTGER2/PTGER4 indirectly activates CREB1.
- CREB1 induces expression of TGFB1.
- ATP2A2/ATP2A3/ATP2A1 indirectly inhibits CAMK2D group (CAMK2D, CAMK2G, CAMK2A, CAMK2B).
- CAMK2D group phosphorylates MAPK12 group (MAPK12, MAPK11, MAPK13, MAPK14).
- MAPK12 group phosphorylates MAPKAPK2.
- MAPKAPK2 changes state to ALOX5 (phosphorylation).
- AXL binds ELMO1.
- ELMO1 binds DOCK1.
- TYRO3 binds ELMO1.
- PROS1 binds MERTK and TYRO3.
- ADGRB1 binds ELMO1.
- TIMD4/HAVCR2 activates RAC1.
- AGER binds RAC1.
- STAB1/STAB2 binds GULP1.
- GULP1 activates RAC1.
- ATP8A2 group binds CDC50A/CDC50B/129471424 [TMEM30].
- ATP8A2 group changes state to Phosphatidylserine.
- ATP binds P2RY2/P2RY12.
- UTP binds P2RY2/P2RY12.
- Sphingosine 1-phosphate binds S1PR1.
- S1PR1 activates NFATC2 group (NFATC2, NFATC1, NFATC3, NFATC4).
- NFATC2 group induces expression of HIF1A/ARNT.
- HIF1A/ARNT induces expression of EPO.
- EPO binds EPOR.
- EPOR activates JAK2.
- JAK2 phosphorylates MAPK1/MAPK3.
- MAPK1/MAPK3 activates CEBPB.
- CEBPB induces expression of PPARG.
- PPARG binds RXRA.
- PPARG induces expression of MERTK, GAS6, MFGE8 and CD36.
- CX3CL1 binds CX3CR1.
- CX3CR1 indirectly induces expression of MERTK.
- THBS1 binds CD36.
- CD36 indirectly activates MAP2K1/MAP2K2.
- MAP2K1/MAP2K2 phosphorylates MAPK1/MAPK3.
- ANO6 group (ANO6, ANO3, ANO4, ANO5, ANO9) changes state to Phosphatidylserine.
- CALR/129468949 [CALR] binds LRP1 and C1QA/C1QB/C1QC.
- C1QA/C1QB/C1QC binds LRP1 and SCARF1 group (SCARF1, 129469495 [SCARF1], 129470475 [SCARF1], 129470476 [SCARF1], 129477064 [SCARF1], 134735185 [SCARF1], 134735186 [SCARF1]).
- LRP1 binds GULP1.
- SCARF1 group binds GULP1.
- CD47 binds SIRPD group (SIRPD, SIRPA, 129474291 [SIRPA_B1_G], 129474422 [SIRPA_B1_G], 129474581 [SIRPA_B1_G]).
- SIRPD group activates PTPN6, PTPN11, SIGLEC10 and PECAM1.
- SIGLEC10 activates PTPN6 and PTPN11.
- PECAM1 activates PTPN6.
- CD24/129481793 [CD24]/129486390 [CD24] binds SIGLEC10.
- PECAM1 binds PECAM1.
- ADAM17/ADAM10/ADAM9 inhibits MERTK.
- MEGF11/MEGF10 binds C1QA/C1QB/C1QC and GULP1.
- RAB5A/RAB5B/RAB5C binds TGFBRAP1 group (TGFBRAP1, VPS8, VPS11, VPS16, VPS18, VPS33A).
- S-Adenosyl-L-methionine activates DNMT3A.
- DNMT3A indirectly inhibits DUSP2 group (DUSP2, DUSP5, DUSP8, DUSP7, DUSP16, DUSP4, 129489539 [DUSP2S]).
- DUSP2 group inhibits MAPK1/MAPK3.
- NAD+ activates SIRT1.
- SIRT1 activates PBX1.
- PBX1 induces expression of IL10.
- SLC66A1 changes state to L-Arginine.
- VPS11 group (VPS11, VPS16, VPS18, VPS33A, VPS39, VPS41) binds RAB7A/RAB7B.
- LIPA activates NR1H3/NR1H2 and PPARD/PPARG.
- NR1H3/NR1H2 induces expression of ALOX15/134731306 [ALOX15], ABCA1 and TGFB1.
- PLA2G15 activates PPARD/PPARG.

## Genes
- UQCRFS1 (129459892): ubiquinol-cytochrome c reductase iron-sulfur subunit [K00411; EC 7.1.1.8]
- ALOX15 (129470266): arachidonate 15-lipoxygenase [K00460; EC 1.13.11.33]
- 134731306: arachidonate 15-lipoxygenase [K00460; EC 1.13.11.33]
- ALOX5 (129480864): arachidonate 5-lipoxygenase [K00461; EC 1.13.11.34]
- LIPA (129480468): lysosomal acid lipase/cholesteryl ester hydrolase [K01052; EC 3.1.1.13]
- CASP1 (129479581): (RefSeq) caspase-1 isoform X1 [K01370; EC 3.4.22.36]
- ARG1 (129473552): arginase [K01476; EC 3.5.3.1]
- ARG2 (129487755): arginase [K01476; EC 3.5.3.1]
- ODC1 (129467293): ornithine decarboxylase [K01581; EC 4.1.1.17]
- CASP3 (129481304): caspase 3 [K02187; EC 3.4.22.56]
- PANX1 (129484777): pannexin 1 [K03443]
- PROS1 (129471383): protein S [K03908]
- C1QA (129472391): (RefSeq) complement C1q subcomponent subunit A [K03986]
- C1QB (129472389): (RefSeq) complement C1q subcomponent subunit B [K03987]
- C1QC (129472390): (RefSeq) complement C1q subcomponent subunit C isoform X1 [K03988]
- CX3CR1 (129484367): CX3C chemokine receptor 1 [K04192]
- PTGER2 (129487894): prostaglandin E receptor 2 [K04259]
- PTGER4 (129464696): prostaglandin E receptor 4 [K04261]
- P2RY2 (129483921): P2Y purinoceptor 2 [K04269]
- S1PR1 (134733747): sphingosine 1-phosphate receptor 1 [K04288]
- P2RY12 (129467039): P2Y purinoceptor 12 [K04298]
- MAP2K1 (129482364): mitogen-activated protein kinase kinase 1 [K04368; EC 2.7.12.2]
- MAP2K2 (129466637): mitogen-activated protein kinase kinase 2 [K04369; EC 2.7.12.2]
- MAPK1 (129467682): mitogen-activated protein kinase 1/3 [K04371; EC 2.7.11.24]
- MAPK3 (129492526): mitogen-activated protein kinase 1/3 [K04371; EC 2.7.11.24]
- RAC1 (129489573): (RefSeq) ras-related C3 botulinum toxin substrate 1 isoform X2 [K04392]
- CASP7 (129465957): caspase 7 [K04397; EC 3.4.22.60]
- CRKL (129467689): C-crk adapter molecule crk [K04438]
- CRK (129469574): C-crk adapter molecule crk [K04438]
- MAPK12 (129468569): p38 MAP kinase [K04441; EC 2.7.11.24]
- MAPK11 (129468570): p38 MAP kinase [K04441; EC 2.7.11.24]
- MAPK13 (129473645): p38 MAP kinase [K04441; EC 2.7.11.24]
- MAPK14 (129473646): p38 MAP kinase [K04441; EC 2.7.11.24]
- MAPKAPK2 (129458135): mitogen-activated protein kinase-activated protein kinase 2 [K04443; EC 2.7.11.1]
- NFATC1 (129491438): nuclear factor of activated T-cells, cytoplasmic 1 [K04446]
- JAK2 (129490428): Janus kinase 2 [K04447; EC 2.7.10.2]
- DUSP2 (129462462): dual specificity protein phosphatase [K04459; EC 3.1.3.16, 3.1.3.48]
- DUSP5 (129466276): dual specificity protein phosphatase [K04459; EC 3.1.3.16, 3.1.3.48]
- DUSP8 (129479303): dual specificity protein phosphatase [K04459; EC 3.1.3.16, 3.1.3.48]
- DUSP7 (129480727): dual specificity protein phosphatase [K04459; EC 3.1.3.16, 3.1.3.48]
- DUSP16 (129483334): dual specificity protein phosphatase [K04459; EC 3.1.3.16, 3.1.3.48]
- 129489539: dual specificity protein phosphatase [K04459; EC 3.1.3.16, 3.1.3.48]
- DUSP4 (129491462): dual specificity protein phosphatase [K04459; EC 3.1.3.16, 3.1.3.48]
- PPARD (129473688): peroxisome proliferator-activated receptor delta [K04504]
- CAMK2D (129480699): calcium/calmodulin-dependent protein kinase (CaM kinase) II [K04515; EC 2.7.11.17]
- CAMK2G (129481005): calcium/calmodulin-dependent protein kinase (CaM kinase) II [K04515; EC 2.7.11.17]
- CAMK2A (129486164): calcium/calmodulin-dependent protein kinase (CaM kinase) II [K04515; EC 2.7.11.17]
- CAMK2B (129489961): calcium/calmodulin-dependent protein kinase (CaM kinase) II [K04515; EC 2.7.11.17]
- LRP1 (129465399): (RefSeq) prolow-density lipoprotein receptor-related protein 1 [K04550]
- ADGRB1 (129486875): (RefSeq) adhesion G protein-coupled receptor B1 isoform X1 [K04596]
- SPHK2 (129459275): sphingosine kinase [K04718; EC 2.7.1.91]
- SPHK1 (129462280): sphingosine kinase [K04718; EC 2.7.1.91]
- EPOR (129460915): erythropoietin receptor [K05079]
- AXL (129466437): AXL receptor tyrosine kinase [K05115; EC 2.7.10.1]
- TYRO3 (129482677): TYRO3 protein tyrosine kinase 3 [K05116; EC 2.7.10.1]
- MERTK (129463060): c-mer proto-oncogene tyrosine kinase [K05117; EC 2.7.10.1]
- EPO (129490549): erythropoietin [K05437]
- IL10 (129458182): interleukin 10 [K05443]
- GAS6 (129463634): growth arrest-specific 6 [K05464]
- CX3CL1 (129457733): C-X3-C motif chemokine 1 [K05508]
- ABCA1 (129479070): ATP-binding cassette, subfamily A (ABC1), member 1 [K05641]
- PTPN6 (129483454): tyrosine-protein phosphatase non-receptor type 6 [K05697; EC 3.1.3.48]
- PTK2 (129486857): focal adhesion kinase 1 [K05725; EC 2.7.10.2]
- BCAR1 (129493388): breast cancer anti-estrogen resistance 1 [K05726]
- ATP2A2 (129459542): P-type Ca2+ transporter type 2A [K05853; EC 7.2.2.10]
- ATP2A3 (129470263): P-type Ca2+ transporter type 2A [K05853; EC 7.2.2.10]
- ATP2A1 (129492877): P-type Ca2+ transporter type 2A [K05853; EC 7.2.2.10]
- CREB1 (129488339): cyclic AMP-responsive element-binding protein 1 [K05870]
- ADAM17 (129468378): disintegrin and metalloproteinase domain-containing protein 17 [K06059; EC 3.4.24.86]
- PLA2G15 (129493270): lysophospholipase III [K06129; EC 3.1.1.5]
- CD36 (129484004): (RefSeq) platelet glycoprotein 4 [K06259]
- CD47 (129470980): CD47 antigen (Rh-related antigen, integrin-associated signal transducer) [K06266]
- CD24 (129463045): CD24 antigen [K06469]
- 129481793: CD24 antigen [K06469]
- 129486390: CD24 antigen [K06469]
- PECAM1 (129469962): platelet/endothelial cell adhesion molecule [K06471]
- ITGAV (129488146): (RefSeq) integrin alpha-V isoform X1 [K06487]
- ITGB3 (129470172): (RefSeq) integrin beta-3 [K06493]
- BSG (129465512): basigin [K06535]
- 129472312: basigin [K06535]
- 129474291: signal-regulatory protein alpha/beta1/gamma [K06551]
- 129474422: signal-regulatory protein alpha/beta1/gamma [K06551]
- SIRPD (129474580): signal-regulatory protein alpha/beta1/gamma [K06551]
- 129474581: signal-regulatory protein alpha/beta1/gamma [K06551]
- SIRPA (129474824): signal-regulatory protein alpha/beta1/gamma [K06551]
- ITGB5 (129471268): (RefSeq) integrin beta-5 isoform X1 [K06588]
- ADAM10 (129482472): disintegrin and metalloproteinase domain-containing protein 10 [K06704; EC 3.4.24.81]
- SIGLEC10 (129459962): sialic acid binding Ig-like lectin 10 [K06749]
- ADAM9 (129491535): disintegrin and metalloproteinase domain-containing protein 9 [K06834; EC 3.4.24.-]
- PTPN11 (129460033): tyrosine-protein phosphatase non-receptor type 11 [K07293; EC 3.1.3.48]
- SLC2A1 (129469152): MFS transporter, SP family, solute carrier family 2 (facilitated glucose transporter), member 1 [K07299]
- RAB14 (129478942): (RefSeq) ras-related protein Rab-14 [K07881]
- RAB5A (129486413): (RefSeq) ras-related protein Rab-5A isoform X1 [K07887]
- RAB5B (129465802): (RefSeq) ras-related protein Rab-5B isoform X1 [K07888]
- RAB5C (129469983): (RefSeq) ras-related protein Rab-5C [K07889]
- RAB7A (129470990): (RefSeq) ras-related protein Rab-7a isoform X2 [K07897; EC 3.6.5.2]
- RAB7B (129458667): (RefSeq) ras-related protein Rab-7b isoform X1 [K07898]
- RAB17 (129488637): (RefSeq) ras-related protein Rab-17 [K07909]
- CALR (129459241): calreticulin [K08057]
- 129468949: calreticulin [K08057]
- SLC16A1 (134734168): MFS transporter, MCT family, solute carrier family 16 (monocarboxylic acid transporters), member 1 [K08179]
- HIF1A (129487795): hypoxia-inducible factor 1 alpha [K08268]
- RXRA (129478705): retinoid X receptor alpha [K08524]
- PPARG (129471106): peroxisome proliferator-activated receptor gamma [K08530]
- NR1H2 (129460936): liver X receptor beta [K08535]
- NR1H3 (129484152): liver X receptor alpha [K08536]
- CPT1A (129478799): carnitine O-palmitoyltransferase 1, liver isoform [K08765; EC 2.3.1.21]
- ARNT (134734246): aryl hydrocarbon receptor nuclear translocator [K09097]
- PBX1 (134733975): pre-B-cell leukemia transcription factor 1 [K09355]
- CEBPB (129474490): CCAAT/enhancer binding protein (C/EBP), beta [K10048]
- CH25H (129480480): cholesterol 25-hydroxylase [K10223; EC 1.14.99.38]
- SIRT1 (129480561): NAD-dependent protein deacetylase sirtuin 1 [K11411; EC 2.3.1.286]
- PTGS2 (129458621): prostaglandin-endoperoxide synthase 2 [K11987; EC 1.14.99.1]
- ELMO1 (129490024): engulfment and cell motility protein 1 [K12366]
- SGK1 (129473745): serum/glucocorticoid-regulated kinase 1 [K13302; EC 2.7.11.1]
- TGFB1 (129466443): transforming growth factor beta-1 [K13375]
- DOCK1 (129464422): (RefSeq) dedicator of cytokinesis protein 1 isoform X1 [K13708]
- ATP8A2 (129463503): phospholipid-transporting ATPase [K14802; EC 7.6.2.1]
- ATP8A1 (129464821): phospholipid-transporting ATPase [K14802; EC 7.6.2.1]
- PLA2G6 (129467345): calcium-independent phospholipase A2 [K16343; EC 3.1.1.4]
- THBS1 (129482620): (RefSeq) thrombospondin-1 [K16857]
- MFGE8 (129482097): lactadherin [K17253]
- NFATC2 (129474820): nuclear factor of activated T-cells, cytoplasmic 2 [K17332]
- NFATC3 (129493265): nuclear factor of activated T-cells, cytoplasmic 3 [K17333]
- NFATC4 (129489293): nuclear factor of activated T-cells, cytoplasmic 4 [K17334]
- DNMT3A (129468654): DNA (cytosine-5)-methyltransferase 3 [K17398; EC 2.1.1.37]
- STAB2 (129459535): stabilin-2 [K19013]
- STAB1 (129480104): stabilin-1 [K19020]
- ANO5 (129484319): anoctamin-5 [K19480]
- ANO3 (129484310): anoctamin-3 [K19498]
- ANO4 (129459658): anoctamin-4 [K19499]
- ANO6 (129467068): anoctamin-6 [K19500]
- ANO9 (129471462): anoctamin-9 [K19503]
- CPT1B (129467226): carnitine O-palmitoyltransferase 1, muscle isoform [K19523; EC 2.3.1.21]
- CPT1C (129459928): carnitine O-palmitoyltransferase 1, brain isoform [K19524; EC 2.3.1.21]
- AGER (129473801): receptor for advanced glycosylation end products [K19722]
- TGFBRAP1 (129463248): (RefSeq) transforming growth factor-beta receptor-associated protein 1 [K20177]
- VPS8 (134733158): (RefSeq) vacuolar protein sorting-associated protein 8 homolog isoform X1 [K20178]
- VPS11 (129479757): (RefSeq) vacuolar protein sorting-associated protein 11 homolog isoform X1 [K20179]
- VPS16 (129474073): (RefSeq) vacuolar protein sorting-associated protein 16 homolog isoform X1 [K20180]
- VPS18 (129482657): (RefSeq) vacuolar protein sorting-associated protein 18 homolog [K20181]
- VPS33A (129459782): (RefSeq) vacuolar protein sorting-associated protein 33A isoform X1 [K20182]
- VPS39 (129482685): (RefSeq) vam6\/Vps39-like protein isoform X1 [K20183]
- VPS41 (129490011): (RefSeq) vacuolar protein sorting-associated protein 41 homolog isoform X1 [K20184]
- HAVCR2 (129486107): hepatitis A virus cellular receptor 2 [K20414]
- GULP1 (129488159): (RefSeq) PTB domain-containing engulfment adapter protein 1 isoform X1 [K23285]
- SLC66A1 (129472552): solute carrier family 66 (lysosomal lysine-arginine transporter), member 1 [K23678]
- MEGF11 (129482358): (RefSeq) multiple epidermal growth factor-like domains protein 11 isoform X1 [K24068]
- MEGF10 (129493247): (RefSeq) multiple epidermal growth factor-like domains protein 10 [K24068]
- 129469495: scavenger receptor class F member 1-like [K24318]
- SCARF1 (129469571): (RefSeq) scavenger receptor class F member 1 isoform X1 [K24318]
- 129470475: scavenger receptor class F member 1-like [K24318]
- 129470476: scavenger receptor class F member 1-like [K24318]
- 129477064: scavenger receptor class F member 1-like [K24318]
- 134735185: scavenger receptor class F member 1-like [K24318]
- 134735186: scavenger receptor class F member 1-like [K24318]
- XKR7 (129474478): XK-related protein 4/6/7 [K26811]
- XKR4 (129486449): XK-related protein 4/6/7 [K26811]
- XKR6 (129487533): XK-related protein 4/6/7 [K26811]
- XKR9 (129492753): XK-related protein 9 [K26814]
- ATP11A (129464053): phospholipid-transporting ATPase [K26934; EC 7.6.2.1]
- ATP11C (129475231): phospholipid-transporting ATPase [K26934; EC 7.6.2.1]
- ATP11B (134733101): phospholipid-transporting ATPase [K26934; EC 7.6.2.1]
- CDC50A (129469355): cell cycle control protein 50 [K26935]
- 129471424: cell cycle control protein 50 [K26935]
- CDC50B (129487800): cell cycle control protein 50 [K26935]
- TIMD4 (129486104): T-cell immunoglobulin and mucin domain-containing protein 4 [K26936]

Name of this pathway: Efferocytosis - Symphalangus syndactylus (siamang)
KEGG pathway ssyn04148
Class: Cellular Processes > Transport and catabolism
